Enzyme: Pfkfb4
Organism: Rattus norvegicus (translated from human by orthology)
Modification: phosphorylation
Protein name: 6-phosphofructo-2-kinase/fructose-2,6-bisphosphatase 4

Substrates and sites (the sources may list a subunit or partner of the modifying enzyme):
Ncoa3: Ser551 [SIGNOR; PMID 29615789]